Organism: Marine Group I thaumarchaeote SCGC AAA799-B03. Proteins placed by automatic annotation (unreviewed entries).

Sub-pathway: L-tryptophan from chorismate
Step 5 of 5: tryptophan synthase (EC 4.2.1.20). Genes: trpA (AAA799B03_01216, A0A087S691)
  (1S,2R)-1-C-(indol-3-yl)glycerol 3-phosphate + L-serine = D-glyceraldehyde 3-phosphate + L-tryptophan + H2O [RHEA:10532]

Pathway: L-tryptophan biosynthesis (amino-acid biosynthesis) in Marine Group I thaumarchaeote SCGC AAA799-B03.
